Methionine Metabolism in Labrenzia alba CECT 7551
Subsystem of EMBL GEMs Labrenzia alba CECT 7551, a genome-scale metabolic model of Labrenzia alba CECT 7551. It holds 20 reactions and 18 genes.
The model file names no subsystems; reactions are grouped by the subsystem or pathway that their identifiers have in BiGG, VMH, KEGG or MetaCyc, so a group may be only a fragment of its pathway.

1. Homoserine O trans acetylase, EC 2.3.1.31
   Acetyl-CoA + L-Homoserine <=> CoA + O Acetyl L homoserine  (cytosol)
   Genes: WP_055676798.1 or WP_055678669.1 or (WP_055677814.1 and WP_055677815.1)

2. O acetylhomoserine  thiol  lyase, EC 2.5.1.49
   Hydrogen sulfide + O Acetyl L homoserine => Acetate + H+ + L-Homocysteine  (cytosol)
   Genes: WP_055676591.1 or WP_055676798.1

3. Adenosylhomocysteinase, EC 3.3.1.1
   S-Adenosyl-L-homocysteine + H2O <=> Adenosine + L-Homocysteine  (cytosol)
   Genes: WP_055677114.1

4. Methionine synthase, EC 2.1.1.13
   5-Methyltetrahydrofolate + L-Homocysteine => H+ + L-Methionine + 5,6,7,8-Tetrahydrofolate  (cytosol)
   Genes: WP_055674439.1 or WP_055676548.1 or WP_055676789.1

5. Methionine adenosyltransferase, EC 2.5.1.6
   ATP + H2O + L-Methionine => S-Adenosyl-L-methionine + Phosphate + Diphosphate  (cytosol)
   Genes: WP_055678665.1

6. Cytosine 5 methyltransferase, EC 2.1.1.37
   S-Adenosyl-L-methionine + Cytosine <=> S-Adenosyl-L-homocysteine + H+ + 5-Methylcytosine  (cytosol)

7. Methionine g lyase, EC 4.4.1.11
   H2O + L-Methionine => 2-Oxobutanoate + Ammonium + Methanethiol  (cytosol)
   Genes: WP_055674737.1 or WP_055674743.1

8. Methionine oxidation (spontaneous)
   Hydrogen peroxide + L-Methionine => H2O + L-Methionine Sulfoxide  (cytosol)
   Genes: none (spontaneous)

9. L-methionine-S-oxide reductase, EC 1.8.4.14
   L-Methionine Sulfoxide + Reduced thioredoxin => H2O + L-Methionine + Oxidized thioredoxin  (cytosol)
   Genes: (WP_055675985.1 and WP_055677109.1) or (WP_055675985.1 and WP_082437016.1)

10. Methionine oxidation 2 (spontaneous)
   Hydrogen peroxide + L-Methionine => H2O + L-methionine-R-sulfoxide  (cytosol)
   Genes: none (spontaneous)

11. L-methionine-R-sulfoxide reductase, EC 1.8.4.14
   L-methionine-R-sulfoxide + Reduced thioredoxin => H2O + L-Methionine + Oxidized thioredoxin  (cytosol)
   Genes: (WP_055674298.1 and WP_055677109.1) or (WP_055674298.1 and WP_082437016.1)

12. METS, EC 2.1.1.13
   5-Methyltetrahydrofolate + L-Homocysteine => L-Methionine + 5,6,7,8-Tetrahydrofolate  (cytosol)
   Genes: WP_055674439.1

13. Metb1, EC 2.5.1.48
   L-Cysteine + O Acetyl L homoserine => Acetate + L-Cystathionine + H+  (cytosol)
   Genes: WP_055674743.1 or WP_055676591.1

14. Cystathionine g lyase, EC 4.4.1.1
   L-Cystathionine + H2O => 2-Oxobutanoate + L-Cysteine + Ammonium  (cytosol)
   Genes: WP_055674743.1 or WP_055676591.1

15. O-succinylhomoserine lyase (L-cysteine), EC 2.5.1.48
   L-Cysteine + O-Succinyl-L-homoserine => L-Cystathionine + H+ + Succinate  (cytosol)
   Genes: WP_055674743.1 or WP_055676591.1 or WP_055676798.1 or (WP_055676591.1 and WP_055678379.1)

16. Cystathionine b-lyase, EC 4.4.1.8
   L-Cystathionine + H2O => L-Homocysteine + Ammonium + Pyruvate  (cytosol)
   Genes: WP_055676448.1 or WP_055676798.1

17. Homoserine O-succinyltransferase, EC 2.3.1.46
   L-Homoserine + Succinyl-CoA => CoA + O-Succinyl-L-homoserine  (cytosol)

18. O succinylhomoserine lyase  H2S, EC 2.5.1.-, 2.5.1.48
   Hydrogen sulfide + O-Succinyl-L-homoserine => L-Homocysteine + Succinate  (cytosol)
   Genes: WP_055674743.1

19. O-succinylhomoserine lyase (H2S), EC 2.5.1.48
   Hydrogen sulfide + O-Succinyl-L-homoserine => H+ + L-Homocysteine + Succinate  (cytosol)
   Genes: WP_055674743.1 or WP_055676591.1 or WP_055676798.1

20. O succinylhomoserine lyase  elimination   reversible, EC 4.2.99.9
   H2O + O-Succinyl-L-homoserine => 2-Oxobutanoate + H+ + Ammonium + Succinate  (cytosol)
   Genes: WP_055674743.1 or WP_055676591.1 or (WP_055676591.1 and WP_055678379.1)

Genes: WP_055677114.1, WP_055676591.1, WP_055676798.1, WP_055674743.1, WP_055676448.1, WP_055678669.1, WP_055677814.1, WP_055677815.1, WP_055678665.1, WP_055674737.1, WP_055674439.1, WP_055676548.1, WP_055676789.1, WP_055675985.1, WP_055677109.1, WP_082437016.1, WP_055674298.1, WP_055678379.1